L-kynurenine degradation in Alectura lathami

Class: Amino-acid degradation. Proteins placed by automatic annotation (unreviewed entries).

Sub-pathway: kynurenate from L-kynurenine
Step 1 of 2: kynurenine--oxoglutarate transaminase (EC 2.6.1.7); cysteine-S-conjugate beta-lyase (EC 4.4.1.13); kynurenine--glyoxylate transaminase (EC 2.6.1.63). Genes: Kyat3 (ALELAT_R09948, A0A7L0VWE4)
  L-kynurenine + 2-oxoglutarate = kynurenate + L-glutamate + H2O [RHEA:65560]
  an S-substituted L-cysteine + H2O = a thiol + pyruvate + NH4(+) [RHEA:18121]
  L-kynurenine + glyoxylate = kynurenate + glycine + H2O [RHEA:65896]
  3-hydroxy-L-kynurenine + glyoxylate = xanthurenate + glycine + H2O [RHEA:65900]
